Organism: Brachypodium distachyon
Source: MapMan bin assignment (PLAZA 5.0)

Genes assigned to this bin (1):
- LOC100826985 (protein CHLORORESPIRATORY REDUCTION 6, chloroplastic)

MapMan bin: Photosynthesis > photophosphorylation > chlororespiration > NADH dehydrogenase-like (NDH) complex > assembly and maintenance > assembly factor (CRR6)
Identifier: 1.1.8.1.6.5
Parent bin: Photosynthesis > photophosphorylation > chlororespiration > NADH dehydrogenase-like (NDH) complex > assembly and maintenance
